Virion - Flavivirus and Alphavirus - Gadus morhua (Atlantic cod)
KEGG pathway gmh03264
Organism: Gadus morhua (Atlantic cod) (Eukaryotes > Animals > Fishes > other Teleostei)
Genes are placed on KEGG's reference pathway by orthology. The organism may not use every step.
Class: Genetic Information Processing > Information processing in viruses

Genes:
* tyro3 (115543434): TYRO3 protein tyrosine kinase 3 [K05116; EC 2.7.10.1]
* mxra8b (115546950): matrix remodeling-associated protein 8-like [K24402]
* 115557382: matrix remodeling-associated protein 8-like [K24402]
